Prupe.8G002500 targets
Prunus persica, PlantRegMap

Method: promoter scan with the factor's binding motif, no further support

Genes with the motif in their promoter (309):
Prupe.5G154800, Prupe.7G106400, Prupe.7G003900, Prupe.8G080300, Prupe.2G083400, Prupe.8G206000, Prupe.8G108700, Prupe.4G031400, Prupe.5G135900, Prupe.8G135300, Prupe.7G201500, Prupe.5G189700, Prupe.5G244200, Prupe.1G434000, Prupe.1G120100, Prupe.1G176300, Prupe.4G079300, Prupe.7G202400, Prupe.1G178500, Prupe.3G173700, Prupe.7G181500, Prupe.1G204500, Prupe.7G253700, Prupe.3G057700, Prupe.1G523700,
Prupe.4G025900, Prupe.6G278200, Prupe.2G293800, Prupe.7G161900, Prupe.7G129000, Prupe.1G346100, Prupe.6G211400, Prupe.6G198000, Prupe.5G218300, Prupe.6G076300, Prupe.3G098700, Prupe.1G425000, Prupe.2G097700, Prupe.8G027100, Prupe.4G140200, Prupe.7G253800, Prupe.5G082600, Prupe.3G228400, Prupe.2G240200, Prupe.7G194200, Prupe.5G182800, Prupe.3G190300, Prupe.8G020400, Prupe.6G292000, Prupe.3G057600,
Prupe.6G063600, Prupe.2G296600, Prupe.8G186900, Prupe.4G218800, Prupe.1G331500, Prupe.4G045700, Prupe.6G014000, Prupe.5G151500, Prupe.8G138300, Prupe.1G408500, Prupe.1G022200, Prupe.6G130500, Prupe.5G127500, Prupe.8G013500, Prupe.1G414300, Prupe.2G174200, Prupe.3G099900, Prupe.1G202500, Prupe.6G121000, Prupe.8G093100, Prupe.6G261400, Prupe.8G081000, Prupe.8G267600, Prupe.6G296200, Prupe.4G138400,
Prupe.4G011400, Prupe.5G098400, Prupe.2G006800, Prupe.2G217600, Prupe.5G186100, Prupe.1G370200, Prupe.8G195200, Prupe.6G281300, Prupe.7G257700, Prupe.1G049400, Prupe.1G562600, Prupe.1G259700, Prupe.1G081100, Prupe.6G230300, Prupe.6G090000, Prupe.1G391000, Prupe.4G178400, Prupe.1G104100, Prupe.2G141400, Prupe.7G110300, Prupe.4G084800, Prupe.2G042800, Prupe.4G085000, Prupe.8G027500, Prupe.4G032000,
Prupe.3G223100, Prupe.1G183700, Prupe.8G147900, Prupe.4G091800, Prupe.1G243800, Prupe.2G223800, Prupe.8G093600, Prupe.5G153300, Prupe.5G164700, Prupe.1G082200, Prupe.7G107300, Prupe.1G450800, Prupe.7G032700, Prupe.8G076000, Prupe.2G257300, Prupe.8G061500, Prupe.6G157600, Prupe.4G261800, Prupe.1G256800, Prupe.3G118700, Prupe.1G485500, Prupe.1G408600, Prupe.1G268900, Prupe.3G070100, Prupe.6G081500,
Prupe.4G023600, Prupe.8G014600, Prupe.3G192600, Prupe.8G032600, Prupe.7G220300, Prupe.3G191600, Prupe.7G053500, Prupe.1G120600, Prupe.4G251300, Prupe.2G021700, Prupe.2G041700, Prupe.2G216400, Prupe.3G308200, Prupe.6G296000, Prupe.2G228500, Prupe.1G016400, Prupe.2G137900, Prupe.1G123300, Prupe.1G372800, Prupe.6G285500, Prupe.8G124400, Prupe.5G136400, Prupe.1G031600, Prupe.2G135100, Prupe.1G367100,
Prupe.2G177700, Prupe.1G332200, Prupe.6G301600, Prupe.2G048200, Prupe.3G089700, Prupe.6G115700, Prupe.8G252500, Prupe.4G118400, Prupe.7G223800, Prupe.8G129700, Prupe.5G235600, Prupe.2G123600, Prupe.5G066600, Prupe.1G385500, Prupe.5G061200, Prupe.1G153800, Prupe.1G070700, Prupe.6G130900, Prupe.5G018700, Prupe.4G264600, Prupe.2G178700, Prupe.5G032600, Prupe.2G258500, Prupe.8G013800, Prupe.4G004700,
Prupe.6G225700, Prupe.1G175100, Prupe.6G209700, Prupe.8G064600, Prupe.2G068800, Prupe.1G121500, Prupe.5G230300, Prupe.1G350700, Prupe.2G126300, Prupe.8G165500, Prupe.8G095300, Prupe.6G177100, Prupe.1G402300, Prupe.1G328600, Prupe.1G031000, Prupe.4G265000, Prupe.4G006800, Prupe.1G375200, Prupe.1G582200, Prupe.8G072300, Prupe.2G131400, Prupe.7G069700, Prupe.5G069100, Prupe.6G276400, Prupe.8G030300,
Prupe.4G233300, Prupe.1G396100, Prupe.3G119300, Prupe.1G105500, Prupe.8G170700, Prupe.4G056900, Prupe.8G223700, Prupe.2G139300, Prupe.7G238100, Prupe.6G190900, Prupe.1G390500, Prupe.1G467000, Prupe.3G045600, Prupe.3G173800, Prupe.6G347300, Prupe.1G213800, Prupe.3G158400, Prupe.3G040100, Prupe.1G068700, Prupe.2G131500, Prupe.5G178500, Prupe.2G224800, Prupe.2G115000, Prupe.6G223300, Prupe.5G129000,
Prupe.7G083400, Prupe.2G137800, Prupe.6G003200, Prupe.7G242500, Prupe.1G047000, Prupe.1G129200, Prupe.3G003100, Prupe.3G088300, Prupe.2G118800, Prupe.8G256300, Prupe.6G001700, Prupe.5G207900, Prupe.6G198600, Prupe.8G096600, Prupe.8G068600, Prupe.4G142400, Prupe.4G031200, Prupe.7G176800, Prupe.3G159500, Prupe.1G442300, Prupe.6G205400, Prupe.2G158300, Prupe.1G105400, Prupe.7G259600, Prupe.1G003500,
Prupe.8G139900, Prupe.6G061300, Prupe.7G153000, Prupe.2G141500, Prupe.8G028300, Prupe.1G587900, Prupe.5G082700, Prupe.1G400200, Prupe.5G119900, Prupe.1G500000, Prupe.3G201800, Prupe.7G086200, Prupe.2G235800, Prupe.3G158300, Prupe.2G069700, Prupe.3G129900, Prupe.2G297400, Prupe.3G098100, Prupe.8G236600, Prupe.1G091800, Prupe.2G264200, Prupe.1G377600, Prupe.2G064800, Prupe.1G449800, Prupe.1G388600,
Prupe.5G226800, Prupe.8G093500, Prupe.6G147700, Prupe.2G023600, Prupe.1G432600, Prupe.2G195800, Prupe.1G004100, Prupe.6G130400, Prupe.5G119500, Prupe.6G178200, Prupe.2G138800, Prupe.1G215600, Prupe.4G262200, Prupe.1G325900, Prupe.3G098900, Prupe.3G017900, Prupe.1G363800, Prupe.5G226700, Prupe.2G279200, Prupe.2G037700, Prupe.8G073600, Prupe.3G060600, Prupe.3G032500, Prupe.4G027900, Prupe.6G159700,
Prupe.4G111000, Prupe.2G141600, Prupe.1G103900, Prupe.2G066800, Prupe.7G151900, Prupe.5G141000, Prupe.4G167800, Prupe.1G064500, Prupe.5G169900
